A KEGG organism pathway
Organism: Pseudomonas cichorii (Prokaryotes > Bacteria > other Gammaproteobacteria > Pseudomonas)
Projected from a reference pathway through KEGG orthologs, so not all of it need apply to this organism.
Only part of this genome's gene assignments is listed here.

Genes:
  PCH70_40580: ribonuclease III [K03685; EC 3.1.26.3]
  PCH70_06340: RIO1 family protein [K07178; EC 2.7.11.1]
  PCH70_05520: oligoribonuclease [K13288; EC 3.1.-.-]

Name of this pathway: Ribosome biogenesis in eukaryotes - Pseudomonas cichorii
KEGG pathway pci03008
Class: Genetic Information Processing > Translation

Ribosomes are the cellular factories responsible for making proteins. In eukaryotes, ribosome biogenesis involves the production and correct assembly of four rRNAs and about 80 ribosomal proteins. It requires hundreds of factors not present in the mature particle. In the absence of these proteins, ribosome biogenesis is stalled and cell growth is terminated even under optimal growth conditions. The primary pre-rRNA transcript is assembled into the 90S pre-ribosome, which contains both 40S and 60S assembly factors. Within this complex, the pre-rRNA is cleaved. pre-60S ribosomes are subjected to several sequential processing steps in the nucleoplasm involving numerous assembly intermediates before it is exported to the cytoplasm and matured into the 60S ribosomal subunit. The pre-40S ribosome is matured to the small ribosomal subunit in the cytoplasm by cleavage.
